# Basal transcription factors - Baudoinia panamericana
KEGG pathway bcom03022
Organism: Baudoinia panamericana (Eukaryotes > Fungi > Ascomycetes > Dothideomycetes)
Projected from a reference pathway through KEGG orthologs, so not all of it need apply to this organism.
Only part of this genome's gene assignments is listed here.
Class: Genetic Information Processing > Transcription

## Genes
- BAUCODRAFT_313765: hypothetical protein [K02202; EC 2.7.11.22, 2.7.11.23]
- BAUCODRAFT_367501: hypothetical protein [K03130]
- BAUCODRAFT_141786: hypothetical protein [K03132]
- BAUCODRAFT_411193: hypothetical protein [K03141]
- BAUCODRAFT_486555: hypothetical protein [K03142]
- BAUCODRAFT_300256: hypothetical protein [K03143]
- BAUCODRAFT_259506: hypothetical protein [K03144]
- BAUCODRAFT_435154: hypothetical protein [K06634]
- BAUCODRAFT_64343: hypothetical protein [K10842]
- BAUCODRAFT_221487: hypothetical protein [K10843; EC 5.6.2.4]
- BAUCODRAFT_502978: hypothetical protein [K10844; EC 5.6.2.3]
- BAUCODRAFT_78082: hypothetical protein [K10845]
- BAUCODRAFT_235095: hypothetical protein [K14650]
- BAUCODRAFT_114866: hypothetical protein [K14651]
- BAUCODRAFT_37114: hypothetical protein [K23358; EC 2.3.1.48]
